Pentose and glucuronate interconversion in Litoreibacter ponti

Class: Carbohydrate metabolism. Proteins placed by automatic annotation (unreviewed entries).

Member: glucuronate isomerase (EC 5.3.1.12). Genes: uxaC (C8N43_2050, A0A2T6BMS6)
  D-glucuronate = D-fructuronate [RHEA:13049]
  aldehydo-D-galacturonate = keto-D-tagaturonate [RHEA:27702]
